One subsystem of AGORA2 Brachyspira aalborgi PC4580III, a genome-scale metabolic model of Brachyspira aalborgi PC4580III, version 2.01: 10 reactions and 12 genes.

reaction | equation | compartment | EC | gene rule | PMID
3-deoxy-D-arabino-heptulosonate 7-phosphate synthetase | D-Erythrose 4-phosphate + Water + Phosphoenolpyruvate -> 2-Dehydro-3-deoxy-D-arabino-heptonate 7-phosphate + hydrogenphosphate | cytosol | 4.1.2.15 | (Brachyspira_aalborgi_PC4580III__.RAST.CDS.1697 or Brachyspira_aalborgi_PC4580III__.RAST.CDS.2012) and unknown genes | -
3-dehydroquinate synthase | 2-Dehydro-3-deoxy-D-arabino-heptonate 7-phosphate -> 3-Dehydroquinate + hydrogenphosphate | cytosol | 4.2.3.4 | Brachyspira_aalborgi_PC4580III__.RAST.CDS.61 or Brachyspira_aalborgi_PC4580III__.RAST.CDS.1362 | -
3-dehydroquinate dehydratase, irreversible | 3-Dehydroquinate -> 3-Dehydroshikimate + Water | cytosol | 4.2.1.10 | Brachyspira_aalborgi_PC4580III__.RAST.CDS.918 | -
shikimate dehydrogenase | 3-Dehydroshikimate + proton + Nicotinamide adenine dinucleotide phosphate - reduced <-> Nicotinamide adenine dinucleotide phosphate + Shikimate | cytosol | 1.1.1.25 | Brachyspira_aalborgi_PC4580III__.RAST.CDS.919 | -
shikimate kinase | ATP + Shikimate -> ADP + proton + Shikimate 5-phosphate | cytosol | 2.7.1.71 | Brachyspira_aalborgi_PC4580III__.RAST.CDS.1910 | -
3-phosphoshikimate 1-carboxyvinyltransferase | Phosphoenolpyruvate + Shikimate 5-phosphate <-> 5-O-(1-Carboxyvinyl)-3-phosphoshikimate + hydrogenphosphate | cytosol | 2.5.1.19 | Brachyspira_aalborgi_PC4580III__.RAST.CDS.1461 | -
chorismate synthase | 5-O-(1-Carboxyvinyl)-3-phosphoshikimate -> chorismate + hydrogenphosphate | cytosol | 4.2.3.5 | Brachyspira_aalborgi_PC4580III__.RAST.CDS.2025 | -
4-hydroxy-2-oxopentanoate aldolase | 4-Hydroxy-2-oxopentanoate -> Acetaldehyde + Pyruvate | cytosol | 4.1.3.39 | Brachyspira_aalborgi_PC4580III__.RAST.CDS.59 | -
Phenylalanine Transaminase | 2-Oxoglutarate + L-phenylalanine <-> L-glutamate + keto-phenylpyruvate | cytosol | 2.6.1.1, 2.6.1.42, 2.6.1.5, 2.6.1.57, 2.6.1.58, 2.6.1.9 | Brachyspira_aalborgi_PC4580III__.RAST.CDS.1925 and unknown gene | -
prephenate dehydratase | proton + Prephenate -> Carbon dioxide + Water + keto-phenylpyruvate | cytosol | 4.2.1.51 | Brachyspira_aalborgi_PC4580III__.RAST.CDS.1909 | -

Genes: Brachyspira_aalborgi_PC4580III__.RAST.CDS.2025, Brachyspira_aalborgi_PC4580III__.RAST.CDS.1697, Brachyspira_aalborgi_PC4580III__.RAST.CDS.2012, Brachyspira_aalborgi_PC4580III__.RAST.CDS.61, Brachyspira_aalborgi_PC4580III__.RAST.CDS.1362, Brachyspira_aalborgi_PC4580III__.RAST.CDS.918, Brachyspira_aalborgi_PC4580III__.RAST.CDS.59, Brachyspira_aalborgi_PC4580III__.RAST.CDS.1925, Brachyspira_aalborgi_PC4580III__.RAST.CDS.1909, Brachyspira_aalborgi_PC4580III__.RAST.CDS.1461, Brachyspira_aalborgi_PC4580III__.RAST.CDS.919, Brachyspira_aalborgi_PC4580III__.RAST.CDS.1910

Subsystem: Phenylalanine metabolism